Organism: Shimia marina. Proteins placed by automatic annotation (unreviewed entries).

Sub-pathway: heme O from protoheme
Step 1 of 1: heme o synthase (EC 2.5.1.141). Genes: ctaB (SHM7688_02306, A0A0P1ESE3)
  heme b + (2E,6E)-farnesyl diphosphate + H2O = Fe(II)-heme o + diphosphate [RHEA:28070]

Pathway: heme O biosynthesis (porphyrin-containing compound metabolism) in Shimia marina.
